# Glyoxylate and dicarboxylate metabolism - Acetobacter senegalensis
KEGG pathway asz00630
Organism: Acetobacter senegalensis (Prokaryotes > Bacteria > Alphaproteobacteria > Acetobacter)
The steps and any description are KEGG's general ones. This genome's genes are matched to them by orthology.
Class: Metabolism > Carbohydrate metabolism

Reactions
* 2-Phosphoglycolate => Glycolate. 2-Phosphoglycolate + H2O <=> Glycolate + Orthophosphate (R01334, EC 3.1.3.18). Catalysed by phosphoglycolate phosphatase: gph (ASN_3111).
* Hydrogen peroxide => Oxygen. 2 Hydrogen peroxide <=> Oxygen + 2 H2O (R00009, EC 1.11.1.6). Catalysed by catalase: katE (ASN_916).
* Glycine => L-Serine. 5,10-Methylenetetrahydrofolate + Glycine + H2O <=> Tetrahydrofolate + L-Serine (R00945, EC 2.1.2.1). Catalysed by glycine hydroxymethyltransferase: glyA (ASN_660).
* Hydroxypyruvate => D-Glycerate. D-Glycerate + NAD+ <=> Hydroxypyruvate + NADH + H+ (R01388, EC 1.1.1.81). Catalysed by glyoxylate/hydroxypyruvate reductase: ghrA (ASN_2548), ASN_2766.
* Hydroxypyruvate => D-Glycerate. D-Glycerate + NADP+ <=> Hydroxypyruvate + NADPH + H+ (R01392, EC 1.1.1.79, 1.1.1.81). Catalysed by glyoxylate/hydroxypyruvate reductase: ghrA, ASN_2766.
* Glycine => Ammonia. Glycine + Tetrahydrofolate + NAD+ <=> 5,10-Methylenetetrahydrofolate + Ammonia + CO2 + NADH + H+ (R01221, EC 1.4.1.27). Catalysed by glycine cleavage system P protein (glycine dehydrogenase): gcvP (ASN_1111); dihydrolipoyl dehydrogenase: sucC (ASN_381), pdhD (ASN_3634); glycine cleavage system T protein (aminomethyltransferase): gcvT (ASN_1113); glycine cleavage system H protein: gcvH (ASN_1112).
* Acetyl-CoA + Oxaloacetate <=> Citrate. Citrate + CoA <=> Acetyl-CoA + H2O + Oxaloacetate (R00351, EC 2.3.3.1). Catalysed by citrate synthase: gltA (ASN_3798).
* Citrate <=> cis-Aconitate. Citrate <=> cis-Aconitate + H2O (R01325, EC 4.2.1.3). Catalysed by aconitate hydratase: acnA (ASN_1227); aconitate hydratase 2 / 2-methylisocitrate dehydratase: ASN_3258.
* cis-Aconitate <=> Isocitrate. Isocitrate <=> cis-Aconitate + H2O (R01900, EC 4.2.1.3). Catalysed by aconitate hydratase: acnA; aconitate hydratase 2 / 2-methylisocitrate dehydratase: ASN_3258.
* Formate <=> CO2. Formate + NAD+ <=> H+ + CO2 + NADH (R00519, EC 1.17.1.9). Catalysed by formate dehydrogenase iron-sulfur subunit: fdoH (ASN_3404); formate dehydrogenase subunit gamma: fdnI (ASN_3405).
* Glycolaldehyde <=> Glycolate. Glycolaldehyde + NAD+ + H2O <=> Glycolate + NADH + H+ (R01333, EC 1.2.1.21). Catalysed by lactaldehyde dehydrogenase / glycolaldehyde dehydrogenase: aldA (ASN_1617).
* Glycolate <=> Glyoxylate. Glycolate + NADP+ <=> Glyoxylate + NADPH + H+ (R00465, EC 1.1.1.79). Catalysed by glyoxylate/hydroxypyruvate reductase: ghrA, ASN_2766.
* L-Glutamate => L-Glutamine. ATP + L-Glutamate + Ammonia <=> ADP + Orthophosphate + L-Glutamine (R00253, EC 6.3.1.2). Catalysed by glutamine synthetase: glnA (ASN_2831).
* D-Glycerate => 2-Phospho-D-glycerate. D-Glycerate + ATP <=> 2-Phospho-D-glycerate + ADP (R08572, EC 2.7.1.165). Catalysed by glycerate 2-kinase: ttuD (ASN_1517).
* Acetate => Acetyl-CoA. ATP + Acetate + CoA <=> AMP + Diphosphate + Acetyl-CoA (R00235, EC 6.2.1.1). Catalysed by acetyl-CoA synthetase: acs (ASN_2935), acs (ASN_1553).
* N-Formylderivatives => Formate. 10-Formyltetrahydrofolate + H2O <=> Formate + Tetrahydrofolate (R00944, EC 3.5.1.10). Catalysed by formyltetrahydrofolate deformylase: purU (ASN_898).

Modules complete in this genome
* Glycine cleavage system (M00621)
